A KEGG organism pathway
Organism: Cytobacillus dafuensis (Prokaryotes > Bacteria > Bacilli > Cytobacillus)
The steps and any description are KEGG's general ones. This genome's genes are matched to them by orthology.
Only part of this genome's gene assignments is listed here.

## Genes
* FSZ17_09375: phospho-N-acetylmuramoyl-pentapeptide-transferase [K01000; EC 2.7.8.13]
* FSZ17_03210: alanine racemase [K01775; EC 5.1.1.1]
* FSZ17_03120: D-alanine--D-alanine ligase [K01921; EC 6.3.2.4]
* FSZ17_03125: UDP-N-acetylmuramoyl-tripeptide--D-alanyl-D-alanine ligase [K01929; EC 6.3.2.10]
* FSZ17_23010: UDP-N-acetylmuramoyl-tripeptide--D-alanyl-D-alanine ligase [K01929; EC 6.3.2.10]
* murG (FSZ17_09390): undecaprenyldiphospho-muramoylpentapeptide beta-N-acetylglucosaminyltransferase [K02563; EC 2.4.1.227]
* FSZ17_14145: M15 family metallopeptidase [K07260; EC 3.4.17.14]

This pathway is Vancomycin resistance - Cytobacillus dafuensis.
KEGG pathway bda01502
Class: Human Diseases > Drug resistance: antimicrobial

Vancomycin (VCM) is a glycopeptide antibiotic agent that inhibits the synthesis of peptidolgycan in the production of bacterial cell walls. It is active in most Gram-positive bacteria and acts by binding to the D-Ala-D-Ala C-terminus of pentapeptide, thus blocking the addition of subunits to the peptidoglycan backbone. The resistance to VCM was first described among enterococci in the late 1980s in Europe. Subsequently, vancomycin-resistant enteococci (VRE) have been observed in many countries. The genes encoding resistance are carried on plasmids that can tranfer themselves from cell to cell and on tranponsons that can jump from plamids to the chromosome. Up to now, at least six resistance operon types are characterized, namely VanA, VanB, VanC, VanD, VanE and VanG. The VanA and VanB operons are detected on plasmids or in the chromosome, whereas the rest are found in the chromosome. In addition, Streptomyces, which is non-pathogenic, non-glycopeptide-producing actinomycete, also shows high-level resistance to VCM. In Streptomyces, novel genes (vanK and vanJ) are characterized with no counterparts found in the resistance clusters of pathogenic bacteria. The expression of vancomycin resistance pathway is induced by the VanS-VanR two component system, and D-Ala-D-Lac or D-Ala-D-Ser dipsipeptides are formed in place of D-Ala-D-Ala dipeptide. Thus, VCM cannot bind to pentadepsipeptide[D-Lac] or pentadepsipeptide[D-Ser]. The D-Ala-D-Lac variation shows high levels of resistance to VCM, especially in VanA type, wheras the D-Ala-D-Ser variation shows low levels of resistance. The modified pepidoglycan can interact with cross-linking enzymes (PBPs), thus cell wall is successfully formed.
